Organism: Micromonas commoda
Source: MapMan bin assignment (PLAZA 5.0)

Genes assigned to this bin (1):
- MCO09G668

MapMan bin: Protein modification > phosphorylation > protein serine/threonine phosphatase superfamily > PPP Fe-Zn-dependent phosphatase families > PP6-class phosphatase
Identifier: 18.4.25.1.5
Parent bin: Protein modification > phosphorylation > protein serine/threonine phosphatase superfamily > PPP Fe-Zn-dependent phosphatase families
